Organism: Macrococcus caseolyticus JCSC5402, genome GCF_000010585.1 (Bacilli); 10 of 18 orthologous groups of one pathway present.

- Pgi, Glucose-6-phosphate isomerase (COG0166; EC 5.3.1.9): MCCL_RS03205 (WP_012656496.1, 445 aa)
- PfkA, 6-phosphofructokinase, ATP- or PPi-dependent (COG0205; EC 2.7.1.11;EC 2.7.1.90): MCCL_RS07550 (WP_012657270.1, 319 aa)
- RbsK, 6-phosphofructokinase, ribokinase family (COG0524; EC 2.7.1.11): MCCL_RS01825 (WP_041635801.1, 295 aa), MCCL_RS01910 (WP_041635807.1, 289 aa), MCCL_RS02035 (WP_012656282.1, 315 aa)
- Fba, Fructose bisphosphate aldolase, class II (COG0191; EC 4.1.2.13): MCCL_RS10000 (WP_015912278.1, 285 aa)
- TpiA, Triosephosphate isomerase (COG0149; EC 5.3.1.1): MCCL_RS02830 (WP_012656431.1, 248 aa)
- GapA, Glyceraldehyde-3-phosphate dehydrogenase (COG0057; EC 1.2.1.12): MCCL_RS02820 (WP_012656429.1, 337 aa), MCCL_RS07495 (WP_012657259.1, 336 aa)
- Pgk, 3-phosphoglycerate kinase (COG0126; EC 2.7.2.3): MCCL_RS02825 (WP_012656430.1, 396 aa)
- GpmI, Phosphoglycerate mutase, BPG-independent (COG0696; EC 5.4.2.12): MCCL_RS02835 (WP_012656432.1, 511 aa)
- Eno, Enolase (COG0148; EC 4.2.1.11): MCCL_RS02840 (WP_012656433.1, 434 aa)
- PykF, Pyruvate kinase (COG0469; EC 2.7.1.40): MCCL_RS07545 (WP_041636071.1, 586 aa)
Not found in this genome: Glk (COG0837), Hxk (COG5026), OxdD (COG2140), Pfk2 (COG4809), Fba1 (COG3588), FbaB (COG1830), GpmA (COG0588), ApgM (COG3635)

Pathway or system: Glycolysis.
